EMBL GEMs Flavobacterium cauense R2A 7: Methionine Metabolism
Organism: Flavobacterium cauense R2A 7
19 reactions and 12 genes.
The model file names no subsystems; reactions are grouped by the subsystem or pathway that their identifiers have in BiGG, VMH, KEGG or MetaCyc, so a group may be only a fragment of its pathway.

1. Homoserine O trans acetylase, EC 2.3.1.31
   Acetyl-CoA + L-Homoserine <-> CoA + O Acetyl L homoserine  (cytosol)

2. O acetylhomoserine  thiol  lyase, EC 2.5.1.49
   Hydrogen sulfide + O Acetyl L homoserine -> Acetate + H+ + L-Homocysteine  (cytosol)
   Genes: WP_023571087.1

3. Adenosylhomocysteinase, EC 3.3.1.1
   S-Adenosyl-L-homocysteine + H2O <-> Adenosine + L-Homocysteine  (cytosol)
   Genes: WP_023570540.1

4. Cystathionine beta synthase, EC 4.2.1.22
   L-Homocysteine + L-Serine -> L-Cystathionine + H2O  (cytosol)
   Genes: WP_023570825.1 or WP_023571761.1

5. Cystathionine g lyase, EC 4.4.1.1
   L-Cystathionine + H2O -> 2-Oxobutanoate + L-Cysteine + Ammonium  (cytosol)
   Genes: WP_023571087.1

6. Metb1, EC 2.5.1.48
   L-Cysteine + O Acetyl L homoserine -> Acetate + L-Cystathionine + H+  (cytosol)
   Genes: WP_023571087.1

7. O-succinylhomoserine lyase (L-cysteine), EC 2.5.1.48
   L-Cysteine + O-Succinyl-L-homoserine -> L-Cystathionine + H+ + Succinate  (cytosol)
   Genes: WP_023571087.1 or (WP_023569249.1 and WP_023571087.1)

8. Methionine synthase, EC 2.1.1.13
   5-Methyltetrahydrofolate + L-Homocysteine -> H+ + L-Methionine + 5,6,7,8-Tetrahydrofolate  (cytosol)
   Genes: WP_035116718.1

9. Methionine adenosyltransferase, EC 2.5.1.6
   ATP + H2O + L-Methionine -> S-Adenosyl-L-methionine + Phosphate + Diphosphate  (cytosol)
   Genes: WP_023569255.1

10. Cytosine 5 methyltransferase, EC 2.1.1.37
   S-Adenosyl-L-methionine + Cytosine <-> S-Adenosyl-L-homocysteine + H+ + 5-Methylcytosine  (cytosol)

11. Methionine g lyase, EC 4.4.1.11
   H2O + L-Methionine -> 2-Oxobutanoate + Ammonium + Methanethiol  (cytosol)
   Genes: WP_023569249.1

12. Methionine oxidation (spontaneous)
   Hydrogen peroxide + L-Methionine -> H2O + L-Methionine Sulfoxide  (cytosol)
   Genes: none (spontaneous)

13. L-methionine-S-oxide reductase, EC 1.8.4.14
   L-Methionine Sulfoxide + Reduced thioredoxin -> H2O + L-Methionine + Oxidized thioredoxin  (cytosol)
   Genes: WP_023571905.1 or (WP_023569337.1 and WP_023571905.1) or (WP_023570170.1 and WP_023571905.1)

14. Methionine oxidation 2 (spontaneous)
   Hydrogen peroxide + L-Methionine -> H2O + L-methionine-R-sulfoxide  (cytosol)
   Genes: none (spontaneous)

15. L-methionine-R-sulfoxide reductase, EC 1.8.4.14
   L-methionine-R-sulfoxide + Reduced thioredoxin -> H2O + L-Methionine + Oxidized thioredoxin  (cytosol)
   Genes: WP_035118221.1 or (WP_023569337.1 and WP_035118209.1) or (WP_023569337.1 and WP_035118221.1) or (WP_023570170.1 and WP_035118209.1)

16. METS, EC 2.1.1.13
   5-Methyltetrahydrofolate + L-Homocysteine -> L-Methionine + 5,6,7,8-Tetrahydrofolate  (cytosol)
   Genes: WP_035116718.1

17. Homoserine O-succinyltransferase, EC 2.3.1.46
   L-Homoserine + Succinyl-CoA -> CoA + O-Succinyl-L-homoserine  (cytosol)

18. O-succinylhomoserine lyase (H2S), EC 2.5.1.48
   Hydrogen sulfide + O-Succinyl-L-homoserine -> H+ + L-Homocysteine + Succinate  (cytosol)
   Genes: WP_023571087.1

19. O succinylhomoserine lyase  elimination   reversible, EC 4.2.99.9
   H2O + O-Succinyl-L-homoserine -> 2-Oxobutanoate + H+ + Ammonium + Succinate  (cytosol)
   Genes: WP_023571087.1 or (WP_023569249.1 and WP_023571087.1)